# Various types of N-glycan biosynthesis - Aspergillus chevalieri
KEGG pathway ache00513
Organism: Aspergillus chevalieri (Eukaryotes > Fungi > Ascomycetes > Eurotiomycetes)
Derived from the reference map by orthology, which does not show that the pathway is active here.
Only part of this genome's gene assignments is listed here.
Class: Metabolism > Glycan biosynthesis and metabolism

[N-glycan biosynthesis, high-mannose type (module M00074, partly present)]
Step 1: (Glc)2 (GlcNAc)2 (Man)9 (Asn)1 => (Glc)1 (GlcNAc)2 (Man)9 (Asn)1. H2O + G00171 <=> D-Glucose + G00010 (R05980, EC 3.2.1.207). Catalysed by mannosyl-oligosaccharide alpha-1,3-glucosidase: ACHE_50691A.
Step 2: (Glc)1 (GlcNAc)2 (Man)9 (Asn)1 => (GlcNAc)2 (Man)9 (Asn)1. H2O + G00010 <=> D-Glucose + G00011 (R05981, EC 3.2.1.207). Catalysed by mannosyl-oligosaccharide alpha-1,3-glucosidase: ACHE_50691A.
Step 3: (GlcNAc)2 (Man)9 (Asn)1 => (GlcNAc)2 (Man)8 (Asn)1. H2O + G00011 <=> D-Mannose + G10694 (R06722, EC 3.2.1.209). Catalysed by endoplasmic reticulum Man9GlcNAc2 1,2-alpha-mannosidase: MNS1 (ACHE_11175A).
Step 4: (GlcNAc)2 (Man)8 (Asn)1 => (GlcNAc)2 (Man)5 (Asn)1. G10694 + 3 H2O <=> G00012 + 3 D-Mannose (R12479, EC 3.2.1.113). Catalysed by mannosyl-oligosaccharide alpha-1,2-mannosidase: ACHE_10435S, ACHE_10738S, MNS1B (ACHE_30636S).
Step 5: (GlcNAc)2 (Man)5 (Asn)1 => (GlcNAc)2 (Man)9 (Asn)1. GDP-D-mannose + G10694 <=> GDP + G01813 (R08599, EC 2.4.1.232). Catalysed by alpha 1,6-mannosyltransferase: OCH1 (ACHE_50551A).

[Further reactions]
- (Glc)3 (GlcNAc)2 (Man)9 (PP-Dol)1 + Protein asparagine => Dolichyl diphosphate + (Glc)3 (GlcNAc)2 (Man)9 (Asn)1. Protein asparagine + G00008 <=> Dolichyl diphosphate + G00009 (R05976, EC 2.4.99.18). Catalysed by dolichyl-diphosphooligosaccharide---protein glycosyltransferase: STT3 (ACHE_60673S); dolichyl-diphosphooligosaccharide---protein glycosyltransferase subunit 1 (ribophorin I): OST1 (ACHE_80300S); dolichyl-diphosphooligosaccharide---protein glycosyltransferase subunit 2 (ribophorin II): ACHE_10891S; dolichyl-diphosphooligosaccharide---protein glycosyltransferase subunit DAD1/OST2: OST2 (ACHE_11559S); dolichyl-diphosphooligosaccharide---protein glycosyltransferase subunit 3/6: OST3 (ACHE_80229A); dolichyl-diphosphooligosaccharide---protein glycosyltransferase subunit DDOST/WBP1: WBP1 (ACHE_50600A).
- UDP-N-acetyl-D-glucosamine + N-Acetyl-D-glucosaminyldiphosphodolichol <=> UDP + N,N'-Chitobiosyldiphosphodolichol (R05970, EC 2.4.1.141). Catalysed by beta-1,4-N-acetylglucosaminyltransferase: ALG13 (ACHE_10394A).
- GDP-D-mannose + N,N'-Chitobiosyldiphosphodolichol <=> GDP + G00003 (R05972, EC 2.4.1.142). Catalysed by beta-1,4-mannosyltransferase: ALG1 (ACHE_10050A).
- GDP-D-mannose + G00003 <=> GDP + G00004 (R05973, EC 2.4.1.132). Catalysed by alpha-1,3/alpha-1,6-mannosyltransferase: ALG2 (ACHE_51149S).
- G00005 + GDP-D-mannose <=> G10526 + GDP (R06127, EC 2.4.1.131). Catalysed by alpha-1,2-mannosyltransferase: ALG11 (ACHE_11148S).
- G10526 + GDP-D-mannose <=> G00006 + GDP (R06128, EC 2.4.1.131). Catalysed by alpha-1,2-mannosyltransferase: ALG11.
- GDP-D-mannose + G00004 <=> GDP + G00005 (R06238, EC 2.4.1.257). Catalysed by alpha-1,3/alpha-1,6-mannosyltransferase: ALG2.
- Dolichyl phosphate D-mannose + G00006 <=> Dolichyl phosphate + G10595 (R06258, EC 2.4.1.258). Catalysed by alpha-1,3-mannosyltransferase: ALG3 (ACHE_41218S).
- Dolichyl phosphate D-mannose + G10596 <=> Dolichyl phosphate + G10597 (R06260, EC 2.4.1.260). Catalysed by alpha-1,6-mannosyltransferase: ALG12 (ACHE_10334A).
- Dolichyl phosphate D-mannose + G10597 <=> Dolichyl phosphate + G00007 (R06261, EC 2.4.1.261). Catalysed by alpha-1,2-mannosyltransferase: ALG9 (ACHE_30532A).

[Interactions and regulation (reference wiring, genes placed by orthology)]
- MNS1 is linked to MNS1B/ACHE_10435S [MAN1A_C]/ACHE_10738S [MAN1A_C] (relation type not given).

[Other genes on the map]
- MNN9 (ACHE_40559A): Golgi mannosyltransferase complex subunit [K05529; EC 2.4.1.232]
- MNN10 (ACHE_31339A): mannan polymerase II complex MNN10 subunit [K05531; EC 2.4.1.-]
- ANP1 (ACHE_60410S): mannan polymerase II complex ANP1 subunit [K05533; EC 2.4.1.-]
- ACHE_41334S: uncharacterized protein [K05535; EC 2.4.1.-]
- HEX1 (ACHE_60608S): woronin body major protein [K12373; EC 3.2.1.52]

[Modules complete in this genome]
- N-glycosylation by oligosaccharyltransferase (M00072)
